A KEGG organism pathway
Organism: Streptomyces cyanogenus (Prokaryotes > Bacteria > Actinomycetota > Streptomyces)
Projected from a reference pathway through KEGG orthologs, so not all of it need apply to this organism.

[Reaction sequence 1]
Step 1: Pyruvate + Thiamin diphosphate => 2-(alpha-Hydroxyethyl)thiamine diphosphate. Pyruvate + Thiamin diphosphate <=> 2-(alpha-Hydroxyethyl)thiamine diphosphate + CO2 (R00014, EC 1.2.4.1). Catalysed by pyruvate dehydrogenase E1 component: aceE1 (S1361_11980), aceE2 (S1361_13170).
Step 2: 2-(alpha-Hydroxyethyl)thiamine diphosphate + Enzyme N6-(lipoyl)lysine <=> [Dihydrolipoyllysine-residue acetyltransferase] S-acetyldihydrolipoyllysine + Thiamin diphosphate (R03270, EC 1.2.4.1). Catalysed by pyruvate dehydrogenase E1 component: aceE1, aceE2.
Step 3: [Dihydrolipoyllysine-residue acetyltransferase] S-acetyldihydrolipoyllysine <=> Acetyl-CoA + Enzyme N6-(dihydrolipoyl)lysine. Acetyl-CoA + Enzyme N6-(dihydrolipoyl)lysine <=> CoA + [Dihydrolipoyllysine-residue acetyltransferase] S-acetyldihydrolipoyllysine (R02569, EC 2.3.1.12). Catalysed by pyruvate dehydrogenase E2 component (dihydrolipoyllysine-residue acetyltransferase): dlaT (S1361_11970).
Alternative to steps 1-3: Pyruvate => Acetyl-CoA. Pyruvate + CoA + NAD+ <=> Acetyl-CoA + CO2 + NADH + H+ (R00209, EC 1.2.1.104). Catalysed by pyruvate dehydrogenase E1 component: aceE1, aceE2; dihydrolipoyl dehydrogenase: pdhD (S1361_11965), lpd (S1361_30465); pyruvate dehydrogenase E2 component (dihydrolipoyllysine-residue acetyltransferase): dlaT. Alternatively: 2 Reduced ferredoxin + Acetyl-CoA + CO2 + 2 H+ <=> 2 Oxidized ferredoxin + Pyruvate + CoA (R01196, EC 1.2.7.11). Catalysed by 2-oxoglutarate/2-oxoacid ferredoxin oxidoreductase subunit alpha: korA (S1361_23110); 2-oxoglutarate/2-oxoacid ferredoxin oxidoreductase subunit beta: korB (S1361_23105).
Step 4: Enzyme N6-(dihydrolipoyl)lysine <=> Enzyme N6-(lipoyl)lysine. Enzyme N6-(dihydrolipoyl)lysine + NAD+ <=> Enzyme N6-(lipoyl)lysine + NADH + H+ (R07618, EC 1.8.1.4). Catalysed by dihydrolipoyl dehydrogenase: pdhD, lpd.

[Reaction sequence 2]
Step 1: Acetyl-CoA <=> Acetyl phosphate. Acetyl-CoA + Orthophosphate <=> CoA + Acetyl phosphate (R00230, EC 2.3.1.8). Catalysed by phosphate acetyltransferase: pta (S1361_26785).
Step 2: Acetyl phosphate <=> Acetate. ATP + Acetate <=> ADP + Acetyl phosphate (R00315, EC 2.7.2.1). Catalysed by acetate kinase: ackA (S1361_26780).

[Reaction sequence 3]
Step 1: Phosphoenolpyruvate + CO2 => Oxaloacetate. Orthophosphate + Oxaloacetate <=> H2O + Phosphoenolpyruvate + CO2 (R00345, EC 4.1.1.31). Catalysed by phosphoenolpyruvate carboxylase: ppc (S1361_16825).
Step 2: Oxaloacetate <=> (S)-Malate. (S)-Malate + NAD+ <=> Oxaloacetate + NADH + H+ (R00342, EC 1.1.1.37). Catalysed by malate dehydrogenase: mdh (S1361_24055).

[Further reactions]
Pyruvate <=> Phosphoenolpyruvate. ATP + Pyruvate + Orthophosphate <=> AMP + Phosphoenolpyruvate + Diphosphate (R00206, EC 2.7.9.1). Catalysed by pyruvate, orthophosphate dikinase: ppdK1 (S1361_13665), ppdK2 (S1361_31945).
Phosphoenolpyruvate => Pyruvate. ATP + Pyruvate <=> ADP + Phosphoenolpyruvate (R00200, EC 2.7.1.40). Catalysed by pyruvate kinase: pyk1 (S1361_11065), pyk2 (S1361_26775).
Acetyl phosphate => Acetate. Acetyl phosphate + H2O <=> Acetate + Orthophosphate (R00317, EC 3.6.1.7). Catalysed by acylphosphatase: acyP (S1361_27790).
Acetate <=> Acetyl-CoA. ATP + Acetate + CoA <=> ADP + Acetyl-CoA + Orthophosphate (R00229, EC 6.2.1.13). Catalysed by acetate---CoA ligase (ADP-forming): S1361_17680.
Acetyl-CoA + Formate <=> Pyruvate. Acetyl-CoA + Formate <=> CoA + Pyruvate (R00212, EC 2.3.1.54). Catalysed by formate C-acetyltransferase: pflB (S1361_31815).
Acetate <=> Acetyl adenylate. ATP + Acetate <=> Diphosphate + Acetyl adenylate (R00316, EC 6.2.1.1). Catalysed by acetyl-CoA synthetase: acsA2 (S1361_21680), acsA3 (S1361_30970).
Acetyl adenylate <=> Acetyl-CoA. Acetyl adenylate + CoA <=> AMP + Acetyl-CoA (R00236, EC 6.2.1.1). Catalysed by acetyl-CoA synthetase: acsA2, acsA3.
Acetyl-CoA => Acetoacetyl-CoA. 2 Acetyl-CoA <=> CoA + Acetoacetyl-CoA (R00238, EC 2.3.1.9). Catalysed by acetyl-CoA C-acetyltransferase: S1361_03530, fadA4 (S1361_16585), S1361_26665, fadA5 (S1361_33150).
Acetyl-CoA => (R)-2-Hydroxybutane-1,2,4-tricarboxylate. Acetyl-CoA + H2O + 2-Oxoglutarate <=> (R)-2-Hydroxybutane-1,2,4-tricarboxylate + CoA (R00271, EC 2.3.3.14). Catalysed by homocitrate synthase NifV: leuA4 (S1361_31440).
Acetyl-CoA => (S)-Malate. (S)-Malate + CoA <=> Acetyl-CoA + H2O + Glyoxylate (R00472, EC 2.3.3.9). Catalysed by malate synthase: aceB (S1361_31205).
(S)-Malate <=> Pyruvate. (S)-Malate + NAD+ <=> Pyruvate + CO2 + NADH + H+ (R00214, EC 1.1.1.38). Catalysed by malate dehydrogenase (oxaloacetate-decarboxylating): S1361_15940, S1361_26080.
Pyruvate => Oxaloacetate. ATP + Pyruvate + HCO3- <=> ADP + Orthophosphate + Oxaloacetate (R00344, EC 6.4.1.1). Catalysed by pyruvate carboxylase: cfiB (S1361_35920).
Pyruvate => Acetate. Pyruvate + Ubiquinone + H2O <=> Acetate + Ubiquinol + CO2 (R03145, EC 1.2.5.1). Catalysed by pyruvate dehydrogenase (quinone): ydaP (S1361_32460).
Acetyl-CoA => Malonyl-CoA. ATP + Acetyl-CoA + HCO3- <=> ADP + Orthophosphate + Malonyl-CoA (R00742, EC 6.4.1.2). Catalysed by acetyl-CoA/propionyl-CoA/long-chain acyl-CoA carboxylase, biotin carboxylase, biotin carboxyl carrier protein: accC (S1361_24570).
Acetyl-CoA => alpha-Isopropylmalate. alpha-Isopropylmalate + CoA <=> Acetyl-CoA + 3-Methyl-2-oxobutanoic acid + H2O (R01213, EC 2.3.3.13). Catalysed by 2-isopropylmalate synthase: leuA1 (S1361_13820), leuA2 (S1361_27045), leuA3 (S1361_27435).
Phosphoenolpyruvate => Pyruvate. Nucleoside triphosphate + Pyruvate <=> NDP + Phosphoenolpyruvate (R02320, EC 2.7.1.40). Catalysed by pyruvate kinase: pyk1, pyk2.
Oxaloacetate <=> Phosphoenolpyruvate. GTP + Oxaloacetate <=> GDP + Phosphoenolpyruvate + CO2 (R00431, EC 4.1.1.32). Catalysed by phosphoenolpyruvate carboxykinase (GTP): pckG (S1361_24790).
Oxaloacetate <=> Phosphoenolpyruvate. ITP + Oxaloacetate <=> IDP + Phosphoenolpyruvate + CO2 (R00726, EC 4.1.1.32). Catalysed by phosphoenolpyruvate carboxykinase (GTP): pckG.
(S)-Malate <=> Fumarate. (S)-Malate <=> Fumarate + H2O (R01082, EC 4.2.1.2). Catalysed by fumarate hydratase, class I: fumB (S1361_25080); fumarate hydratase, class II: fumC (S1361_25075).
(S)-Lactate => Acetate. (S)-Lactate + Oxygen <=> Acetate + CO2 + H2O (R00319, EC 1.13.12.4). Catalysed by lactate 2-monooxygenase: S1361_35290.
Ethanol <=> Acetaldehyde. Ethanol + NADP+ <=> Acetaldehyde + NADPH + H+ (R00746, EC 1.1.1.2). Catalysed by alcohol dehydrogenase (NADP+): adhC2 (S1361_24655).
Acetaldehyde <=> Acetyl-CoA. Acetaldehyde + CoA + NAD+ <=> Acetyl-CoA + NADH + H+ (R00228, EC 1.2.1.10). Catalysed by acetaldehyde dehydrogenase / alcohol dehydrogenase: adhE1 (S1361_31835).
Acetaldehyde <=> Acetate. Acetaldehyde + NAD+ + H2O <=> Acetate + NADH + H+ (R00710, EC 1.2.1.3). Catalysed by aldehyde dehydrogenase (NAD+): ald1 (S1361_01585), alkH (S1361_03365), S1361_09435, geoB1 (S1361_12840), yfmT (S1361_21955), aldA (S1361_24525).
Acetaldehyde <=> Acetate. Acetaldehyde + NADP+ + H2O <=> Acetate + NADPH + H+ (R00711, EC 1.2.1.-). Catalysed by aldehyde dehydrogenase: thcA (S1361_06045).
Ethanol <=> Acetaldehyde. Ethanol + NAD+ <=> Acetaldehyde + NADH + H+ (R00754, EC 1.1.1.1). Catalysed by S-(hydroxymethyl)glutathione dehydrogenase / alcohol dehydrogenase: S1361_09430, S1361_12735; acetaldehyde dehydrogenase / alcohol dehydrogenase: adhE1; alcohol dehydrogenase, propanol-preferring: S1361_15005, S1361_31895.
(R)-S-Lactoylglutathione => (R)-Lactate. (R)-S-Lactoylglutathione + H2O <=> Glutathione + (R)-Lactate (R01736, EC 3.1.2.6). Catalysed by hydroxyacylglutathione hydrolase: S1361_08295.

This pathway is Pyruvate metabolism - Streptomyces cyanogenus.
KEGG pathway scyg00620
Class: Metabolism > Carbohydrate metabolism

[Modules complete in this genome]
Phosphate acetyltransferase-acetate kinase pathway, acetyl-CoA => acetate (M00579)
CAM (Crassulacean acid metabolism), dark (M00168)
Pyruvate oxidation, pyruvate => acetyl-CoA (M00307)
